# Cobalamin transport and metabolism - Cyclobacterium xiamenense
KEGG pathway cxi04980
Organism: Cyclobacterium xiamenense (Prokaryotes > Bacteria > Bacteroidota > Cyclobacterium)
Projected from a reference pathway through KEGG orthologs, so not all of it need apply to this organism.
Only part of this genome's gene assignments is listed here.
Class: Organismal Systems > Digestive system

[Genes]
metH (ABWH99_17220): 5-methyltetrahydrofolate--homocysteine methyltransferase [K00548; EC 2.1.1.13]
